EMBL GEMs Amycolatopsis rubida DSM 44637: Transport, Inner Membrane
Organism: Amycolatopsis rubida DSM 44637
153 reactions and 103 genes.
The model file names no subsystems; reactions are grouped by the subsystem or pathway that their identifiers have in BiGG, VMH, KEGG or MetaCyc, so a group may be only a fragment of its pathway.

1. 1,2 diacylglycerol transport via flipping (periplasm to cytoplasm, n-C12:0)
   1,2-Diacyl-sn-glycerol (didodecanoyl, n-C12:0) [periplasm] -> 1,2-Diacyl-sn-glycerol (didodecanoyl, n-C12:0) [cytosol]

2. 1,2 diacylglycerol transport via flipping (periplasm to cytoplasm, n-C16:1)
   1,2-Diacyl-sn-glycerol (dihexadec-9-enoyl, n-C16:1) [periplasm] -> 1,2-Diacyl-sn-glycerol (dihexadec-9-enoyl, n-C16:1) [cytosol]

3. 1,2 diacylglycerol transport via flipping (periplasm to cytoplasm, n-C18:0)
   1,2-Diacyl-sn-glycerol (dioctadecanoyl, n-C18:0) [periplasm] -> 1,2-Diacyl-sn-glycerol (dioctadecanoyl, n-C18:0) [cytosol]

4. 2-Acyl-sn-glycero-3-phosphoethanolamine (n-C12:0) transporter via facilitated diffusion (periplasm)
   2-Acyl-sn-glycero-3-phosphoethanolamine (n-C12:0) [periplasm] -> 2-Acyl-sn-glycero-3-phosphoethanolamine (n-C12:0) [cytosol]

5. 2-Acyl-sn-glycero-3-phosphoethanolamine (n-C14:0) transporter via facilitated diffusion (periplasm)
   2-Acyl-sn-glycero-3-phosphoethanolamine (n-C14:0) [periplasm] -> 2-Acyl-sn-glycero-3-phosphoethanolamine (n-C14:0) [cytosol]

6. 2-Acyl-sn-glycero-3-phosphoethanolamine (n-C14:1) transporter via facilitated diffusion (periplasm)
   2-Acyl-sn-glycero-3-phosphoethanolamine (n-C14:1) [periplasm] -> 2-Acyl-sn-glycero-3-phosphoethanolamine (n-C14:1) [cytosol]

7. 2-Acyl-sn-glycero-3-phosphoethanolamine (n-C16:0) transporter via facilitated diffusion (periplasm)
   2-Acyl-sn-glycero-3-phosphoethanolamine (n-C16:0) [periplasm] -> 2-Acyl-sn-glycero-3-phosphoethanolamine (n-C16:0) [cytosol]

8. 2-Acyl-sn-glycero-3-phosphoethanolamine (n-C16:1) transporter via facilitated diffusion (periplasm)
   2-Acyl-sn-glycero-3-phosphoethanolamine (n-C16:1) [periplasm] -> 2-Acyl-sn-glycero-3-phosphoethanolamine (n-C16:1) [cytosol]

9. 2-Acyl-sn-glycero-3-phosphoethanolamine (n-C18:0) transporter via facilitated diffusion (periplasm)
   2-Acyl-sn-glycero-3-phosphoethanolamine (n-C18:0) [periplasm] -> 2-Acyl-sn-glycero-3-phosphoethanolamine (n-C18:0) [cytosol]

10. 2-Acyl-sn-glycero-3-phosphoethanolamine (n-C18:1) transporter via facilitated diffusion (periplasm)
   2-Acyl-sn-glycero-3-phosphoethanolamine (n-C18:1) [periplasm] -> 2-Acyl-sn-glycero-3-phosphoethanolamine (n-C18:1) [cytosol]

11. 2-Acyl-sn-glycero-3-phosphoglycerol (n-C12:0) transporter via facilitated diffusion (periplasm)
   2-Acyl-sn-glycero-3-phosphoglycerol (n-C12:0) [periplasm] -> 2-Acyl-sn-glycero-3-phosphoglycerol (n-C12:0) [cytosol]

12. 2-Acyl-sn-glycero-3-phosphoglycerol (n-C14:0) transporter via facilitated diffusion (periplasm)
   2-Acyl-sn-glycero-3-phosphoglycerol (n-C14:0) [periplasm] -> 2-Acyl-sn-glycero-3-phosphoglycerol (n-C14:0) [cytosol]

13. 2-Acyl-sn-glycero-3-phosphoglycerol (n-C14:1) transporter via facilitated diffusion (periplasm)
   2-Acyl-sn-glycero-3-phosphoglycerol (n-C14:1) [periplasm] -> 2-Acyl-sn-glycero-3-phosphoglycerol (n-C14:1) [cytosol]

14. 2-Acyl-sn-glycero-3-phosphoglycerol (n-C16:0) transporter via facilitated diffusion (periplasm)
   2-Acyl-sn-glycero-3-phosphoglycerol (n-C16:0) [periplasm] -> 2-Acyl-sn-glycero-3-phosphoglycerol (n-C16:0) [cytosol]

15. 2-Acyl-sn-glycero-3-phosphoglycerol (n-C16:1) transporter via facilitated diffusion (periplasm)
   2-Acyl-sn-glycero-3-phosphoglycerol (n-C16:1) [periplasm] -> 2-Acyl-sn-glycero-3-phosphoglycerol (n-C16:1) [cytosol]

16. 2-Acyl-sn-glycero-3-phosphoglycerol (n-C18:0) transporter via facilitated diffusion (periplasm)
   2-Acyl-sn-glycero-3-phosphoglycerol (n-C18:0) [periplasm] -> 2-Acyl-sn-glycero-3-phosphoglycerol (n-C18:0) [cytosol]

17. 2-Acyl-sn-glycero-3-phosphoglycerol (n-C18:1) transporter via facilitated diffusion (periplasm)
   2-Acyl-sn-glycero-3-phosphoglycerol (n-C18:1) [periplasm] -> 2-Acyl-sn-glycero-3-phosphoglycerol (n-C18:1) [cytosol]

18. 2DHGLCNkt tpp
   H+ [periplasm] + 2-Dehydro-D-gluconate [periplasm] -> H+ [cytosol] + 2-Dehydro-D-gluconate [cytosol]
   Genes: WP_093573345.1

19. 3OXOADPt LPAREN pp RPAREN
   H+ [periplasm] + 3-Oxoadipate [periplasm] <-> H+ [cytosol] + 3-Oxoadipate [cytosol]
   Genes: WP_093572456.1

20. 4-hydroxybenzoaldehyde transport in via proton symport  (periplasm)
   H+ [periplasm] + 4-Hydroxybenzaldehyde [periplasm] -> H+ [cytosol] + 4-Hydroxybenzaldehyde [cytosol]

21. 4 hydroxyphenylacetate transport in via proton symport periplasm
   H+ [periplasm] + 4-Hydroxyphenylacetate [periplasm] -> H+ [cytosol] + 4-Hydroxyphenylacetate [cytosol]
   Genes: WP_067575378.1 or WP_093573613.1 or WP_093574579.1 or WP_093574997.1

22. 5-Dehydro-D-gluconate transport via proton symport, reversible (periplasm)
   5-Dehydro-D-gluconate [periplasm] + H+ [periplasm] <-> 5-Dehydro-D-gluconate [cytosol] + H+ [cytosol]
   Genes: WP_093576434.1

23. Acetate reversible transport via proton symport (periplasm)
   Acetate [periplasm] + H+ [periplasm] <-> Acetate [cytosol] + H+ [cytosol]
   Genes: WP_093574006.1

24. Na+/Acetate symport (periplasm)
   Acetate [periplasm] + Sodium [periplasm] <-> Acetate [cytosol] + Sodium [cytosol]
   Genes: WP_067595783.1 or WP_093572727.1 or WP_093574006.1

25. Adenosine transport in via proton symport (periplasm)
   Adenosine [periplasm] + H+ [periplasm] <-> Adenosine [cytosol] + H+ [cytosol]

26. 2-oxoglutarate reversible transport via symport (periplasm)
   2-Oxoglutarate [periplasm] + H+ [periplasm] <-> 2-Oxoglutarate [cytosol] + H+ [cytosol]
   Genes: WP_067586211.1 or WP_093575299.1 or WP_093576528.1

27. D-alanyl-D-alanine (DalaDala) transport via ABC system (periplasm)
   ATP [cytosol] + H2O [cytosol] + D-Alanyl-D-alanine [periplasm] -> ADP [cytosol] + D-Alanyl-D-alanine [cytosol] + H+ [cytosol] + Phosphate [cytosol]
   Genes: (WP_067575646.1 and WP_067575648.1 and WP_067577131.1 and WP_067577133.1 and WP_093572766.1) or (WP_067575646.1 and WP_067575648.1 and WP_067577133.1 and WP_067595616.1 and WP_093572766.1)

28. L-alanine transport in via proton symport (periplasm)
   L-Alanine [periplasm] + H+ [periplasm] -> L-Alanine [cytosol] + H+ [cytosol]
   Genes: WP_093575358.1

29. Allantoin transport in via proton symport (periplasm)
   Allantoin [periplasm] + H+ [periplasm] <-> Allantoin [cytosol] + H+ [cytosol]
   Genes: WP_093577035.1

30. L-arginine transport via ABC system (periplasm), EC 3.6.3.21
   ATP [cytosol] + H2O [cytosol] + L-Arginine [periplasm] -> ADP [cytosol] + L-Arginine [cytosol] + H+ [cytosol] + Phosphate [cytosol]
   Genes: WP_067577632.1 and WP_093574565.1

31. Arginine/agmatine antiport (periplasm)
   Agmatine [cytosol] + L-Arginine [periplasm] <-> L-Arginine [cytosol] + Agmatine [periplasm]
   Genes: WP_093574145.1 or WP_093575048.1

32. L-asparagine reversible transport via proton symport (periplasm)
   L-Asparagine [periplasm] + H+ [periplasm] <-> L-Asparagine [cytosol] + H+ [cytosol]
   Genes: WP_093576919.1

33. Arsenite transporter via sodium antiport (periplasm)
   Arsenite [cytosol] + Sodium [periplasm] -> Sodium [cytosol] + Arsenite [periplasm]
   Genes: WP_093577277.1

34. Arsenite efflux via ATP hydrolysis (periplasm), EC 3.6.3.16
   Arsenite [cytosol] + ATP [cytosol] + H2O [cytosol] -> ADP [cytosol] + H+ [cytosol] + Phosphate [cytosol] + Arsenite [periplasm]
   Genes: WP_093576701.1

35. L-aspartate transport in via proton symport (periplasm)
   L-Aspartate [periplasm] + H+ [periplasm] -> L-Aspartate [cytosol] + H+ [cytosol]
   Genes: WP_093575948.1

36. Beta-alanine transport in via proton symport (periplasm)
   Beta-Alanine [periplasm] + H+ [periplasm] -> Beta-Alanine [cytosol] + H+ [cytosol]
   Genes: WP_093575358.1

37. Butanesulfonate transport via ABC system (periplasm)
   ATP [cytosol] + H2O [cytosol] + Butanesulfonate [periplasm] -> ADP [cytosol] + Butanesulfonate [cytosol] + H+ [cytosol] + Phosphate [cytosol]
   Genes: WP_067587195.1 and WP_093576825.1 and WP_093576837.1

38. Butyrate transport via proton symport, reversible (periplasm)
   Butyrate (n-C4:0) [periplasm] + H+ [periplasm] <-> Butyrate (n-C4:0) [cytosol] + H+ [cytosol]
   Genes: WP_093574006.1

39. Butyrate transport via sodium symport (periplasm)
   Butyrate (n-C4:0) [periplasm] + Sodium [periplasm] -> Butyrate (n-C4:0) [cytosol] + Sodium [cytosol]
   Genes: WP_093574006.1

40. Benzoate transport in via proton symport (periplasm)
   H+ [periplasm] + Benzoate [periplasm] -> H+ [cytosol] + Benzoate [cytosol]
   Genes: WP_093575194.1

41. Calcium transport via ABC system (periplasm), EC 3.6.3.8
   ATP [cytosol] + H2O [cytosol] + Calcium [periplasm] -> ADP [cytosol] + Calcium [cytosol] + H+ [cytosol] + Phosphate [cytosol]
   Genes: WP_093576852.1

42. Cellobiose transport via PEPPyr PTS
   Phosphoenolpyruvate [cytosol] + Cellobiose [extracellular space] -> Pyruvate [cytosol] + 6pgg c [cytosol]

43. Pyruvate reversible transport via proton symport (periplasm)
   H+ [periplasm] + Pyruvate [periplasm] <-> H+ [cytosol] + Pyruvate [cytosol]
   Genes: WP_093574006.1

44. L-Cysteinylglycine (Cys-Gly) transport via ABC system (periplasm)
   ATP [cytosol] + H2O [cytosol] + Cys-Gly [periplasm] -> ADP [cytosol] + Cys-Gly [cytosol] + H+ [cytosol] + Phosphate [cytosol]
   Genes: (WP_067575646.1 and WP_067575648.1 and WP_067577131.1 and WP_067577133.1 and WP_093572766.1) or (WP_067575646.1 and WP_067575648.1 and WP_067577133.1 and WP_067595616.1 and WP_093572766.1)

45. Choline transport via ABC system (periplasm)
   ATP [cytosol] + H2O [cytosol] + Choline [periplasm] -> ADP [cytosol] + Choline [cytosol] + H+ [cytosol] + Phosphate [cytosol]
   Genes: WP_067578463.1 and WP_067578466.1 and WP_093572232.1

46. Chitobiose transport via PEP:Pyr PTS (periplasm)
   Phosphoenolpyruvate [cytosol] + N,N'-diacetylchitobiose [periplasm] -> Diacetylchitobiose-6-phosphate [cytosol] + Pyruvate [cytosol]
   Genes: WP_093572300.1

47. L-carnitine transport via ABC system (periplasm)
   ATP [cytosol] + H2O [cytosol] + L-Carnitine [periplasm] -> ADP [cytosol] + L-Carnitine [cytosol] + H+ [cytosol] + Phosphate [cytosol]
   Genes: WP_067578463.1 and WP_067578466.1 and WP_093572232.1

48. L-carnitine outward transport (H+ antiport)
   L-Carnitine [periplasm] + H+ [periplasm] <-> L-Carnitine [cytosol] + H+ [cytosol]
   Genes: WP_067587974.1

49. D-carnitine outward transport (H+ antiport)
   D-Carnitine [periplasm] + H+ [periplasm] <-> D-Carnitine [cytosol] + H+ [cytosol]
   Genes: WP_067587974.1

50. Crotonobetaine transport via ABC system (periplasm)
   ATP [cytosol] + H2O [cytosol] + Crotonobetaine [periplasm] -> ADP [cytosol] + Crotonobetaine [cytosol] + H+ [cytosol] + Phosphate [cytosol]

51. Cronobetaine outward transport (H+ antiport)
   Crotonobetaine [periplasm] + H+ [periplasm] <-> Crotonobetaine [cytosol] + H+ [cytosol]
   Genes: WP_067587974.1

52. Cytidine transport in via proton symport (periplasm)
   Cytidine [periplasm] + H+ [periplasm] <-> Cytidine [cytosol] + H+ [cytosol]

53. D-alanine transport in via proton symport (periplasm)
   D-Alanine [periplasm] + H+ [periplasm] -> D-Alanine [cytosol] + H+ [cytosol]
   Genes: WP_093575358.1

54. D-arabinose transport via proton antiport (periplasm)
   H+ [periplasm] + D Arabinose [cytosol] -> H+ [cytosol] + D Arabinose [periplasm]
   Genes: WP_093572382.1 or WP_093574118.1

55. D-serine transport in via proton symport (periplasm)
   H+ [periplasm] + D-Serine [periplasm] -> H+ [cytosol] + D-Serine [cytosol]
   Genes: WP_093575358.1

56. Ethanesulfonate transport via ABC system (periplasm)
   ATP [cytosol] + H2O [cytosol] + Ethanesulfonate [periplasm] -> ADP [cytosol] + Ethanesulfonate [cytosol] + H+ [cytosol] + Phosphate [cytosol]
   Genes: WP_067587195.1 and WP_093576825.1 and WP_093576837.1

57. Fatty-acid--CoA ligase (isobutanoate transport via vectoral Co-A coupling)
   ATP [cytosol] + Coenzyme A [cytosol] + H+ [periplasm] + Isobutyrate [periplasm] -> AMP [cytosol] + H+ [cytosol] + Diphosphate [cytosol] + Isobutyryl-CoA [cytosol]
   Genes: WP_093572949.1

58. Fatty-acid--CoA ligase (butanoate transport via vectoral Co-A coupling)
   ATP [cytosol] + Coenzyme A [cytosol] + Butyrate (n-C4:0) [periplasm] + H+ [periplasm] -> AMP [cytosol] + Butanoyl-CoA [cytosol] + H+ [cytosol] + Diphosphate [cytosol]
   Genes: WP_093572949.1

59. Iron (II) transport via ABC system (GTP) (periplasm)
   GTP [cytosol] + H2O [cytosol] + Fe2+ [periplasm] -> Fe2+ [cytosol] + GDP [cytosol] + H+ [cytosol] + Phosphate [cytosol]
   Genes: WP_093573479.1

60. Iron (III) transport via ABC system (GTP) (periplasm)
   GTP [cytosol] + H2O [cytosol] + Fe3+ [periplasm] -> Fe3+ [cytosol] + GDP [cytosol] + H+ [cytosol] + Phosphate [cytosol]
   Genes: WP_093573479.1

61. Enterochelin transport2 via ABC system periplasm
   ATP [cytosol] + Enterochelin [cytosol] + H2O [cytosol] -> ADP [cytosol] + H+ [cytosol] + Phosphate [cytosol] + Enterochelin [periplasm]
   Genes: WP_093573235.1

62. Enterochelin transport (secretion)
   Enterochelin [cytosol] + H+ [periplasm] -> H+ [cytosol] + Enterochelin [periplasm]
   Genes: WP_093575546.1

63. Sn-glycerol-3-phosphoglycerol transport via ABC system (periplasm)
   ATP [cytosol] + H2O [cytosol] + Glycerophosphoglycerol [periplasm] -> ADP [cytosol] + Glycerophosphoglycerol [cytosol] + H+ [cytosol] + Phosphate [cytosol]
   Genes: (WP_067575273.1 and WP_067589619.1 and WP_093573330.1 and WP_093574796.1) or (WP_067575273.1 and WP_093573330.1 and WP_093574716.1 and WP_093574796.1)

64. D-galactose transport via ABC system (periplasm), EC 3.6.3.17
   ATP [cytosol] + H2O [cytosol] + D-Galactose [periplasm] -> ADP [cytosol] + D-Galactose [cytosol] + H+ [cytosol] + Phosphate [cytosol]
   Genes: (WP_067579513.1 and WP_093574173.1 and WP_093574175.1 and WP_093574176.1) or (WP_093574173.1 and WP_093574174.1 and WP_093574175.1 and WP_093574176.1)

65. D-galactose transport in via proton symport (periplasm)
   D-Galactose [periplasm] + H+ [periplasm] -> D-Galactose [cytosol] + H+ [cytosol]
   Genes: WP_067584712.1 or WP_093574154.1

66. D-gluconate transport via proton symport, reversible (periplasm)
   D-Gluconate [periplasm] + H+ [periplasm] <-> D-Gluconate [cytosol] + H+ [cytosol]
   Genes: WP_093576434.1 or WP_093576704.1

67. D-glucose transport in via proton symport (periplasm)
   D-Glucose [periplasm] + H+ [periplasm] -> D-Glucose [cytosol] + H+ [cytosol]
   Genes: WP_067584712.1 or WP_093574154.1

68. D-glucuronate transport via proton symport, reversible (periplasm)
   D-Glucuronate [periplasm] + H+ [periplasm] <-> D-Glucuronate [cytosol] + H+ [cytosol]
   Genes: WP_067575503.1

69. L-glutamine transport via ABC system (periplasm), EC 3.6.3.21
   ATP [cytosol] + H2O [cytosol] + L-Glutamine [periplasm] -> ADP [cytosol] + L-Glutamine [cytosol] + H+ [cytosol] + Phosphate [cytosol]
   Genes: WP_067577632.1 and WP_093574565.1

70. L-glutamate transport via proton symport, reversible (periplasm)
   L-Glutamate [periplasm] + H+ [periplasm] <-> L-Glutamate [cytosol] + H+ [cytosol]
   Genes: WP_093575948.1

71. 4-aminobutyrate/glutamate antiport (periplasm)
   4-Aminobutanoate [cytosol] + L-Glutamate [periplasm] <-> L-Glutamate [cytosol] + 4-Aminobutanoate [periplasm]

72. 4-aminobutyrate transport in via proton symport (periplasm)
   4-Aminobutanoate [periplasm] + H+ [periplasm] -> 4-Aminobutanoate [cytosol] + H+ [cytosol]
   Genes: WP_067581351.1 or WP_093574518.1

73. Glycine betaine transport via ABC system (periplasm)
   ATP [cytosol] + H2O [cytosol] + Glycine betaine [periplasm] -> ADP [cytosol] + Glycine betaine [cytosol] + H+ [cytosol] + Phosphate [cytosol]
   Genes: WP_067578463.1 and WP_067578466.1 and WP_093572232.1

74. Glycine betaine transport via proton symport (periplasm)
   Glycine betaine [periplasm] + H+ [periplasm] -> Glycine betaine [cytosol] + H+ [cytosol]
   Genes: WP_067587974.1

75. Sn-Glycerol 3-phosphate transport via ABC system (periplasm), EC 3.6.3.20
   ATP [cytosol] + H2O [cytosol] + Glycerol 3-phosphate [periplasm] -> ADP [cytosol] + Glycerol 3-phosphate [cytosol] + H+ [cytosol] + Phosphate [cytosol]
   Genes: (WP_067575273.1 and WP_067589619.1 and WP_093573330.1 and WP_093574796.1) or (WP_067575273.1 and WP_093573330.1 and WP_093574716.1 and WP_093574796.1)

76. Glycolate transport via proton symport, reversible (periplasm)
   Glycolate [periplasm] + H+ [periplasm] <-> Glycolate [cytosol] + H+ [cytosol]
   Genes: WP_093574789.1

77. Glycolate transport via sodium symport (periplasm)
   Glycolate [periplasm] + Sodium [periplasm] -> Glycolate [cytosol] + Sodium [cytosol]
   Genes: WP_067595783.1 or WP_093572727.1

78. Glycine transport in via proton symport (periplasm)
   Glycine [periplasm] + H+ [periplasm] -> Glycine [cytosol] + H+ [cytosol]
   Genes: WP_093575358.1

79. Guanosine transport in via proton symport (periplasm)
   Guanosine [periplasm] + H+ [periplasm] -> Guanosine [cytosol] + H+ [cytosol]

80. H2O transport via diffusion (periplasm)
   H2O [periplasm] <-> H2O [cytosol]
   Genes: none (spontaneous)

81. Hydrogen transport diffusion (periplasm)
   H2 [periplasm] <-> H2 [cytosol]
   Genes: none (spontaneous)

82. Hexanoate transport via proton symport, reversible (periplasm)
   H+ [periplasm] + Hexanoate (n-C6:0) [periplasm] <-> H+ [cytosol] + Hexanoate (n-C6:0) [cytosol]

83. L-histidine transport via ABC system (periplasm), EC 3.6.3.21
   ATP [cytosol] + H2O [cytosol] + L-Histidine [periplasm] -> ADP [cytosol] + H+ [cytosol] + L-Histidine [cytosol] + Phosphate [cytosol]
   Genes: WP_067577632.1 and WP_093574565.1

84. L-histidine reversible transport via proton symport (periplasm)
   H+ [periplasm] + L-Histidine [periplasm] <-> H+ [cytosol] + L-Histidine [cytosol]
   Genes: WP_093575358.1

85. L-idonate transport via proton symport, reversible (periplasm), EC 3.6.3
   H+ [periplasm] + L-Idonate [periplasm] <-> H+ [cytosol] + L-Idonate [cytosol]
   Genes: WP_093576434.1

86. L-isoleucine transport via ABC system (periplasm)
   ATP [cytosol] + H2O [cytosol] + L-Isoleucine [periplasm] -> ADP [cytosol] + H+ [cytosol] + L-Isoleucine [cytosol] + Phosphate [cytosol]
   Genes: WP_067582003.1 and WP_067582006.1 and WP_067582011.1 and WP_067582014.1 and WP_093576449.1

87. Na+/myo-inositol symporter (periplasm)
   Myo-Inositol [periplasm] + Sodium [periplasm] -> Myo-Inositol [cytosol] + Sodium [cytosol]
   Genes: WP_067593789.1

88. Inosine transport in via proton symport (periplasm)
   H+ [periplasm] + Inosine [periplasm] <-> H+ [cytosol] + Inosine [cytosol]

89. Isethionate transport via ABC system (periplasm)
   ATP [cytosol] + H2O [cytosol] + Isethionic acid [periplasm] -> ADP [cytosol] + H+ [cytosol] + Isethionic acid [cytosol] + Phosphate [cytosol]
   Genes: WP_067587195.1 and WP_093576825.1 and WP_093576837.1

90. Lactose transport via proton aniport (periplasm)
   Lactose [cytosol] + H+ [periplasm] -> H+ [cytosol] + Lactose [periplasm]
   Genes: WP_093574118.1

91. L-leucine transport via ABC system (periplasm)
   ATP [cytosol] + H2O [cytosol] + L-Leucine [periplasm] -> ADP [cytosol] + H+ [cytosol] + L-Leucine [cytosol] + Phosphate [cytosol]
   Genes: WP_067582003.1 and WP_067582006.1 and WP_067582011.1 and WP_067582014.1 and WP_093576449.1

92. L-lysine transport via ABC system (periplasm), EC 3.6.3.21
   ATP [cytosol] + H2O [cytosol] + L-Lysine [periplasm] -> ADP [cytosol] + H+ [cytosol] + L-Lysine [cytosol] + Phosphate [cytosol]
   Genes: WP_067577632.1 and WP_093574565.1

93. Manganese (Mn+2) transport in via proton symport (periplasm)
   H+ [periplasm] + Mn2+ [periplasm] -> H+ [cytosol] + Mn2+ [cytosol]
   Genes: WP_093573861.1

94. Methanesulfonate transport via ABC system (periplasm)
   ATP [cytosol] + H2O [cytosol] + Methanesulfonate [periplasm] -> ADP [cytosol] + H+ [cytosol] + Methanesulfonate [cytosol] + Phosphate [cytosol]
   Genes: WP_067587195.1 and WP_093576825.1 and WP_093576837.1

95. Phosphatidate transport via ABC system (n-C12:0, periplasm)
   ATP [cytosol] + H2O [cytosol] + 1,2-didodecanoyl-sn-glycerol 3-phosphate [cytosol] -> ADP [cytosol] + H+ [cytosol] + Phosphate [cytosol] + 1,2-didodecanoyl-sn-glycerol 3-phosphate [periplasm]
   Genes: WP_093577214.1

96. Phosphatidate transport via ABC system (n-C16:0, periplasm)
   ATP [cytosol] + H2O [cytosol] + 1,2-dihexadecanoyl-sn-glycerol 3-phosphate [cytosol] -> ADP [cytosol] + H+ [cytosol] + Phosphate [cytosol] + 1,2-dihexadecanoyl-sn-glycerol 3-phosphate [periplasm]
   Genes: WP_093577214.1

97. Phosphatidate transport via ABC system (n-C16:1, periplasm)
   ATP [cytosol] + H2O [cytosol] + 1,2-dihexadec-9-enoyl-sn-glycerol 3-phosphate [cytosol] -> ADP [cytosol] + H+ [cytosol] + Phosphate [cytosol] + 1,2-dihexadec-9-enoyl-sn-glycerol 3-phosphate [periplasm]
   Genes: WP_093577214.1

98. Phosphatidate transport via ABC system (n-C18:0, periplasm)
   ATP [cytosol] + H2O [cytosol] + 1,2-dioctadecanoyl-sn-glycerol 3-phosphate [cytosol] -> ADP [cytosol] + H+ [cytosol] + Phosphate [cytosol] + 1,2-dioctadecanoyl-sn-glycerol 3-phosphate [periplasm]
   Genes: WP_093577214.1

99. Phosphatidate transport via ABC system (n-C18:1, periplasm)
   ATP [cytosol] + H2O [cytosol] + 1,2-dioctadec-11-enoyl-sn-glycerol 3-phosphate [cytosol] -> ADP [cytosol] + H+ [cytosol] + Phosphate [cytosol] + 1,2-dioctadec-11-enoyl-sn-glycerol 3-phosphate [periplasm]
   Genes: WP_093577214.1

100. Phenylacetic acid transport via sodium symport MSF
   Sodium [periplasm] + Phenylacetic acid [periplasm] <-> Sodium [cytosol] + Phenylacetic acid [cytosol]

101. Phosphatidylethanolamine transport via ABC system (n-C12:0, periplasm)
   ATP [cytosol] + H2O [cytosol] + Phosphatidylethanolamine (didodecanoyl, n-C12:0) [cytosol] -> ADP [cytosol] + H+ [cytosol] + Phosphate [cytosol] + Phosphatidylethanolamine (didodecanoyl, n-C12:0) [periplasm]
   Genes: WP_093572741.1 or WP_093577214.1

102. Phosphatidylethanolamine transport via ABC system (n-C14:0, periplasm)
   ATP [cytosol] + H2O [cytosol] + Phosphatidylethanolamine (ditetradecanoyl, n-C14:0) [cytosol] -> ADP [cytosol] + H+ [cytosol] + Phosphate [cytosol] + Phosphatidylethanolamine (ditetradecanoyl, n-C14:0) [periplasm]
   Genes: WP_093577214.1

103. Phosphatidylethanolamine transport via ABC system (n-C14:1, periplasm)
   ATP [cytosol] + H2O [cytosol] + Phosphatidylethanolamine (ditetradec-7-enoyl, n-C14:1) [cytosol] -> ADP [cytosol] + H+ [cytosol] + Phosphate [cytosol] + Phosphatidylethanolamine (ditetradec-7-enoyl, n-C14:1) [periplasm]
   Genes: WP_093577214.1

104. Phosphatidylethanolamine transport via ABC system (n-C16:0, periplasm)
   ATP [cytosol] + H2O [cytosol] + Phosphatidylethanolamine (dihexadecanoyl, n-C16:0) [cytosol] -> ADP [cytosol] + H+ [cytosol] + Phosphate [cytosol] + Phosphatidylethanolamine (dihexadecanoyl, n-C16:0) [periplasm]
   Genes: WP_093572741.1 or WP_093577214.1

105. Phosphatidylethanolamine transport via ABC system (n-C16:1, periplasm)
   ATP [cytosol] + H2O [cytosol] + Phosphatidylethanolamine (dihexadec-9enoyl, n-C16:1) [cytosol] -> ADP [cytosol] + H+ [cytosol] + Phosphate [cytosol] + Phosphatidylethanolamine (dihexadec-9enoyl, n-C16:1) [periplasm]
   Genes: WP_093572741.1 or WP_093577214.1

106. Phosphatidylethanolamine transport via ABC system (n-C18:0, periplasm)
   ATP [cytosol] + H2O [cytosol] + Phosphatidylethanolamine (dioctadecanoyl, n-C18:0) [cytosol] -> ADP [cytosol] + H+ [cytosol] + Phosphate [cytosol] + Phosphatidylethanolamine (dioctadecanoyl, n-C18:0) [periplasm]
   Genes: WP_093572741.1 or WP_093577214.1

107. Phosphatidylethanolamine transport via ABC system (n-C18:1, periplasm)
   ATP [cytosol] + H2O [cytosol] + Phosphatidylethanolamine (dioctadec-11-enoyl, n-C18:1) [cytosol] -> ADP [cytosol] + H+ [cytosol] + Phosphate [cytosol] + Phosphatidylethanolamine (dioctadec-11-enoyl, n-C18:1) [periplasm]
   Genes: WP_093572741.1 or WP_093577214.1

108. Phosphatidylglycerol transport via ABC system (n-C12:0, periplasm)
   ATP [cytosol] + H2O [cytosol] + Phosphatidylglycerol (didodecanoyl, n-C12:0) [cytosol] -> ADP [cytosol] + H+ [cytosol] + Phosphate [cytosol] + Phosphatidylglycerol (didodecanoyl, n-C12:0) [periplasm]
   Genes: WP_093577214.1

109. Phosphatidylglycerol transport via ABC system (n-C14:0, periplasm)
   ATP [cytosol] + H2O [cytosol] + Phosphatidylglycerol (ditetradecanoyl, n-C14:0) [cytosol] -> ADP [cytosol] + H+ [cytosol] + Phosphate [cytosol] + Phosphatidylglycerol (ditetradecanoyl, n-C14:0) [periplasm]
   Genes: WP_093577214.1

110. Phosphatidylglycerol transport via ABC system (n-C14:1, periplasm)
   ATP [cytosol] + H2O [cytosol] + Phosphatidylglycerol (ditetradec-7-enoyl, n-C14:1) [cytosol] -> ADP [cytosol] + H+ [cytosol] + Phosphate [cytosol] + Phosphatidylglycerol (ditetradec-7-enoyl, n-C14:1) [periplasm]
   Genes: WP_093577214.1

111. Phosphatidylglycerol transport via ABC system (n-C16:0, periplasm)
   ATP [cytosol] + H2O [cytosol] + Phosphatidylglycerol (dihexadecanoyl, n-C16:0) [cytosol] -> ADP [cytosol] + H+ [cytosol] + Phosphate [cytosol] + Phosphatidylglycerol (dihexadecanoyl, n-C16:0) [periplasm]
   Genes: WP_093577214.1

112. Phosphatidylglycerol transport via ABC system (n-C16:1, periplasm)
   ATP [cytosol] + H2O [cytosol] + Phosphatidylglycerol (dihexadec-9-enoyl, n-C16:1) [cytosol] -> ADP [cytosol] + H+ [cytosol] + Phosphate [cytosol] + Phosphatidylglycerol (dihexadec-9-enoyl, n-C16:1) [periplasm]
   Genes: WP_093577214.1

113. Phosphatidylglycerol transport via ABC system (n-C18:0, periplasm)
   ATP [cytosol] + H2O [cytosol] + Phosphatidylglycerol (dioctadecanoyl, n-C18:0) [cytosol] -> ADP [cytosol] + H+ [cytosol] + Phosphate [cytosol] + Phosphatidylglycerol (dioctadecanoyl, n-C18:0) [periplasm]
   Genes: WP_093577214.1

114. Phosphatidylglycerol transport via ABC system (n-C18:1, periplasm)
   ATP [cytosol] + H2O [cytosol] + Phosphatidylglycerol (dioctadec-11-enoyl, n-C18:1) [cytosol] -> ADP [cytosol] + H+ [cytosol] + Phosphate [cytosol] + Phosphatidylglycerol (dioctadec-11-enoyl, n-C18:1) [periplasm]
   Genes: WP_093577214.1

115. Phosphatidylglycerophosphate transport via ABC system (n-C16:0, periplasm)
   ATP [cytosol] + H2O [cytosol] + Phosphatidylglycerophosphate (dihexadecanoyl, n-C16:0) [cytosol] -> ADP [cytosol] + H+ [cytosol] + Phosphate [cytosol] + Phosphatidylglycerophosphate (dihexadecanoyl, n-C16:0) [periplasm]
   Genes: WP_093572741.1 or WP_093577214.1

116. Phosphatidylglycerophosphate transport via ABC system (n-C16:1, periplasm)
   ATP [cytosol] + H2O [cytosol] + Phosphatidylglycerophosphate (dihexadec-9-enoyl, n-C16:1) [cytosol] -> ADP [cytosol] + H+ [cytosol] + Phosphate [cytosol] + Phosphatidylglycerophosphate (dihexadec-9-enoyl, n-C16:1) [periplasm]
   Genes: WP_093572741.1 or WP_093577214.1

117. Protoheme transport via ABC system (periplasm), EC 3.6.3.41
   ATP [cytosol] + H2O [cytosol] + Protoheme [cytosol] -> ADP [cytosol] + H+ [cytosol] + Phosphate [cytosol] + Protoheme [periplasm]

118. L-phenylalanine reversible transport via proton symport (periplasm)
   H+ [periplasm] + L-Phenylalanine [periplasm] <-> H+ [cytosol] + L-Phenylalanine [cytosol]
   Genes: WP_093574767.1 or WP_093575358.1

119. Inorganic diphosphatase (one proton translocation) (periplasm), EC 3.6.1.1
   H2O [cytosol] + Diphosphate [cytosol] -> 2 Phosphate [cytosol] + H+ [periplasm]
   Genes: WP_067576968.1

120. H+/Propionate symporter (periplasm)
   H+ [periplasm] + Propionate (n-C3:0) [periplasm] -> H+ [cytosol] + Propionate (n-C3:0) [cytosol]
   Genes: WP_093574006.1

121. Na+/Propionate symporter (periplasm)
   Sodium [periplasm] + Propionate (n-C3:0) [periplasm] -> Sodium [cytosol] + Propionate (n-C3:0) [cytosol]
   Genes: WP_093574006.1

122. L-proline transport via ABC system (periplasm)
   ATP [cytosol] + H2O [cytosol] + L-Proline [periplasm] -> ADP [cytosol] + H+ [cytosol] + Phosphate [cytosol] + L-Proline [cytosol]
   Genes: WP_067578463.1 and WP_067578466.1 and WP_093572232.1

123. L-proline reversible transport via proton symport (periplasm)
   H+ [periplasm] + L-Proline [periplasm] <-> H+ [cytosol] + L-Proline [cytosol]
   Genes: WP_067577599.1 or WP_067587974.1

124. L-Prolinylglycine (Pro-Gly) transport via ABC system (periplasm)
   ATP [cytosol] + H2O [cytosol] + L-Prolinylglycine [periplasm] -> ADP [cytosol] + H+ [cytosol] + Phosphate [cytosol] + L-Prolinylglycine [cytosol]
   Genes: (WP_067575646.1 and WP_067575648.1 and WP_067577131.1 and WP_067577133.1 and WP_093572766.1) or (WP_067575646.1 and WP_067575648.1 and WP_067577133.1 and WP_067595616.1 and WP_093572766.1)

125. Putrescine transport via ABC system (periplasm), EC 3.6.3.31
   ATP [cytosol] + H2O [cytosol] + Putrescine [periplasm] -> ADP [cytosol] + H+ [cytosol] + Phosphate [cytosol] + Putrescine [cytosol]
   Genes: WP_067576465.1 or (WP_067576464.1 and WP_067576465.1 and WP_067576645.1 and WP_093577259.1) or (WP_067586043.1 and WP_093576689.1 and WP_093576751.1 and WP_093576752.1)

126. Putrescine transport in via proton symport
   H+ [periplasm] + Putrescine [periplasm] -> H+ [cytosol] + Putrescine [cytosol]
   Genes: WP_093574401.1

127. P XYLtpp
   P-methyltoluene [periplasm] <-> P-methyltoluene [cytosol]

128. Pyruvate transport via sodium symport
   Sodium [periplasm] + Pyruvate [periplasm] -> Sodium [cytosol] + Pyruvate [cytosol]
   Genes: WP_093574006.1

129. D-ribose transport via ABC system (periplasm), EC 3.6.3.17
   ATP [cytosol] + H2O [cytosol] + D-Ribose [periplasm] -> ADP [cytosol] + H+ [cytosol] + Phosphate [cytosol] + D-Ribose [cytosol]
   Genes: WP_093575901.1 or (WP_093574173.1 and WP_093574174.1 and WP_093574175.1) or (WP_067579513.1 and WP_093574173.1 and WP_093574175.1 and WP_093574176.1) or (WP_093574173.1 and WP_093574174.1 and WP_093574175.1 and WP_093574176.1)

130. Salmochelin S4 transport via ABC system periplasm
   ATP [cytosol] + H2O [cytosol] + Salmochelin-S4 [cytosol] -> ADP [cytosol] + H+ [cytosol] + Phosphate [cytosol] + Salmochelin-S4 [periplasm]
   Genes: WP_093573235.1

131. Salicin transport via PEPPyr  periplasm
   Phosphoenolpyruvate [cytosol] + Salicin [periplasm] -> Pyruvate [cytosol] + Salicin 6-phosphate [cytosol]

132. Shikimate transport in via proton symport (periplasm)
   H+ [periplasm] + Shikimate [periplasm] -> H+ [cytosol] + Shikimate [cytosol]
   Genes: WP_067579865.1 or WP_093572531.1 or WP_093573159.1

133. Sulfoacetate transport via ABC system (periplasm)
   ATP [cytosol] + H2O [cytosol] + Sulfoacetate [periplasm] -> ADP [cytosol] + H+ [cytosol] + Phosphate [cytosol] + Sulfoacetate [cytosol]
   Genes: WP_067587195.1 and WP_093576825.1 and WP_093576837.1

134. D Tartrate facilitated transport periplasm
   D-tartrate [periplasm] <-> D-tartrate [cytosol]

135. Taurine transport via ABC system (periplasm), EC 3.6.3.36
   ATP [cytosol] + H2O [cytosol] + Taurine [periplasm] -> ADP [cytosol] + H+ [cytosol] + Phosphate [cytosol] + Taurine [cytosol]
   Genes: WP_067587195.1 and WP_093576825.1 and WP_093576837.1

136. L-tryptophan reversible transport via proton symport (periplasm)
   H+ [periplasm] + L-Tryptophan [periplasm] <-> H+ [cytosol] + L-Tryptophan [cytosol]
   Genes: WP_093575358.1

137. L-tyrosine reversible transport via proton symport (periplasm)
   H+ [periplasm] + L-Tyrosine [periplasm] <-> H+ [cytosol] + L-Tyrosine [cytosol]
   Genes: WP_093574767.1 or WP_093575358.1

138. UHBZ1t LPAREN pp RPAREN
   H+ [periplasm] + 4-Hydroxybenzoate [periplasm] <-> 4-Hydroxybenzoate [cytosol] + H+ [cytosol]
   Genes: WP_093574279.1

139. L-valine transport via ABC system (periplasm)
   ATP [cytosol] + H2O [cytosol] + L-Valine [periplasm] -> ADP [cytosol] + H+ [cytosol] + Phosphate [cytosol] + L-Valine [cytosol]
   Genes: WP_067582003.1 and WP_067582006.1 and WP_067582011.1 and WP_067582014.1 and WP_093576449.1

140. L-arabinose transport via proton symport (periplasm)
   L-Arabinose [periplasm] + H+ [periplasm] <-> L-Arabinose [cytosol] + H+ [cytosol]
   Genes: WP_093573226.1

141. L-arabinose transport via proton antiport (periplasm)
   L-Arabinose [cytosol] + H+ [periplasm] -> H+ [cytosol] + L-Arabinose [periplasm]
   Genes: WP_093574118.1

142. Arsenate reversible transport via symport (periplasm)
   H+ [periplasm] + Arsenate [periplasm] <-> Arsenate [cytosol] + H+ [cytosol]
   Genes: WP_067584300.1

143. Arsenate transporter via sodium antiport (periplasm)
   Arsenate [cytosol] + Sodium [periplasm] -> Sodium [cytosol] + Arsenate [periplasm]
   Genes: WP_093577277.1

144. L-cysteine uptake via ABC system (periplasm), EC 3.6.3.21
   ATP [cytosol] + H2O [cytosol] + L-Cysteine [periplasm] -> ADP [cytosol] + L-Cysteine [cytosol] + H+ [cytosol] + Phosphate [cytosol]
   Genes: WP_093572418.1 and WP_093574041.1 and WP_093576374.1

145. L-cysteine export via facilitated transport
   L-Cysteine [cytosol] -> L-Cysteine [periplasm]
   Genes: WP_067577117.1

146. Glutathione export via ABC system (cytoplasm to periplasm)
   ATP [cytosol] + Reduced glutathione [cytosol] + H2O [cytosol] -> ADP [cytosol] + H+ [cytosol] + Phosphate [cytosol] + Reduced glutathione [periplasm]
   Genes: WP_067577346.1

147. Reduced glutathione via ABC system (periplasm)
   ATP [cytosol] + H2O [cytosol] + Reduced glutathione [periplasm] -> ADP [cytosol] + Reduced glutathione [cytosol] + H+ [cytosol] + Phosphate [cytosol]
   Genes: (WP_067575644.1 and WP_067578420.1 and WP_067588870.1 and WP_093575053.1) or (WP_067575644.1 and WP_067578420.1 and WP_093575053.1 and WP_093575054.1)

148. Melibiose transport in via symport (periplasm)
   H+ [periplasm] + Melibiose [periplasm] -> H+ [cytosol] + Melibiose [cytosol]

149. Melibiose transport in via antiport (periplasm)
   Melibiose [cytosol] + H+ [periplasm] -> H+ [cytosol] + Melibiose [periplasm]
   Genes: WP_093574118.1

150. Spermidine transport via ABC system (periplasm), EC 3.6.3.31
   ATP [cytosol] + H2O [cytosol] + Spermidine [periplasm] -> ADP [cytosol] + H+ [cytosol] + Phosphate [cytosol] + Spermidine [cytosol]
   Genes: (WP_067576464.1 and WP_067576465.1 and WP_067576645.1 and WP_093577259.1) or (WP_067586043.1 and WP_093576689.1 and WP_093576751.1 and WP_093576752.1)

151. Spermidine transport out via proton antiport (periplasm)
   Spermidine [cytosol] + H+ [periplasm] -> H+ [cytosol] + Spermidine [periplasm]
   Genes: WP_067577569.1

152. L-threonine transport via ABC system (periplasm)
   ATP [cytosol] + H2O [cytosol] + L-Threonine [periplasm] -> ADP [cytosol] + H+ [cytosol] + Phosphate [cytosol] + L-Threonine [cytosol]
   Genes: WP_067582003.1 and WP_067582006.1 and WP_067582011.1 and WP_067582014.1 and WP_093576449.1

153. L-threonine efflux transport via proton antiport (periplasm)
   L-Threonine [cytosol] + H+ [periplasm] -> H+ [cytosol] + L-Threonine [periplasm]
   Genes: WP_093576567.1 or WP_093576581.1